Biosynthesis of secondary metabolites in Schizosaccharomyces pombe (part 2 of 3)
Subsystem of Schizosaccharomyces_pombe (Yeast-Species-GEMs, models), a genome-scale metabolic model of Schizosaccharomyces pombe. It holds 524 reactions and 231 genes.

reaction | equation | compartment | EC | gene rule | PMID
r_0290: cis-prenyltransferase step 10 | dodecaprenyl diphosphate + isopentenyl diphosphate → diphosphate + tridecaprenyl diphosphate | lipid particle | 2.5.1.87 | YE54_SCHPO | -
r_0291: cis-prenyltransferase step 11 | isopentenyl diphosphate + tridecaprenyl diphosphate → diphosphate + tetradecaprenyl diphosphate | lipid particle | 2.5.1.87 | YE54_SCHPO | -
r_0292: cis-prenyltransferase step 12 | isopentenyl diphosphate + tetradecaprenyl diphosphate → diphosphate + pentadecaprenyl diphosphate | lipid particle | 2.5.1.87 | YE54_SCHPO | -
r_0293: cis-prenyltransferase step 13 | isopentenyl diphosphate + pentadecaprenyl diphosphate → diphosphate + hexadecaprenyl diphosphate | lipid particle | 2.5.1.87 | YE54_SCHPO | -
r_0294: cis-prenyltransferase step 14 | hexadecaprenyl diphosphate + isopentenyl diphosphate ⇌ diphosphate + heptadecaprenyl diphosphate | lipid particle | 2.5.1.87 | YE54_SCHPO | -
r_0295: cis-prenyltransferase step 15 | heptadecaprenyl diphosphate + isopentenyl diphosphate ⇌ diphosphate + octadecaprenyl diphosphate | lipid particle | 2.5.1.87 | YE54_SCHPO | -
r_0296: cis-prenyltransferase step 16 | isopentenyl diphosphate + octadecaprenyl diphosphate → diphosphate + nonadecaprenyl diphosphate | lipid particle | 2.5.1.87 | YE54_SCHPO | -
r_0297: cis-prenyltransferase step 17 | isopentenyl diphosphate + nonadecaprenyl diphosphate → diphosphate + icosaprenyl diphosphate | lipid particle | 2.5.1.87 | YE54_SCHPO | -
r_0298: cis-prenyltransferase step 18 | icosaprenyl diphosphate + isopentenyl diphosphate → diphosphate + henicosaprenyl diphosphate | lipid particle | 2.5.1.87 | YE54_SCHPO | -
r_0299: cis-prenyltransferase step 19 | henicosaprenyl diphosphate + isopentenyl diphosphate → diphosphate + docosaprenyl diphosphate | lipid particle | 2.5.1.87 | YE54_SCHPO | -
r_0303: citrate to cis-aconitate(3-), cytoplasmic | citrate ⇌ cis-aconitate + H2O | cytoplasm | 4.2.1.3 | ACON2_SCHPO or ACON_SCHPO | -
r_2305: cis-aconitate(3-) to isocitrate | cis-aconitate + H2O ⇌ isocitrate | cytoplasm | 4.2.1.3 | ACON2_SCHPO or ACON_SCHPO | -
r_0312: cysteine synthase | hydrogen sulfide + O-acetyl-L-serine → acetate + H+ + L-cysteine | cytoplasm | 2.5.1.47, 2.5.1.49 | CYSD_SCHPO | -
r_0311: cystathionine gamma-synthase | L-cysteine + O-acetyl-L-homoserine → acetate + H+ + L-cystathionine | cytoplasm | 2.5.1.48 | MET7_SCHPO | -
r_0308: cystathionine b-lyase | H2O + L-cystathionine → ammonium + L-homocysteine + pyruvate | cytoplasm | 4.4.1.8 | CBL_SCHPO | -
r_0085: 5-methyltetrahydropteroyltriglutamate-homocysteine S-methyltransferase | 5-methyltetrahydropteroyltri-L-glutamic acid + L-homocysteine → L-methionine + tetrahydropteroyltri-L-glutamic acid | cytoplasm | 2.1.1.14 | METE_SCHPO | -
r_0726: methionine adenosyltransferase | ATP + H2O + L-methionine → diphosphate + phosphate + S-adenosyl-L-methionine | cytoplasm | 2.5.1.6 | METK_SCHPO | -
r_0544: homocysteine S-methyltransferase | L-homocysteine + S-adenosyl-L-methionine → H+ + L-methionine + S-adenosyl-L-homocysteine | cytoplasm | 2.1.1.10 | YDM7_SCHPO | -
r_0986: S-adenosyl-methionine delta-24-sterol-c-methyltransferase | S-adenosyl-L-methionine + zymosterol → fecosterol + H+ + S-adenosyl-L-homocysteine | cytoplasm | 2.1.1.41 | ERG6_SCHPO | -
r_1082: uroporphyrinogen methyltransferase | 2 S-adenosyl-L-methionine + uroporphyrinogen III → H+ + precorrin-2 + 2 S-adenosyl-L-homocysteine | cytoplasm | 2.1.1.107 | SUMT_SCHPO | -
r_0998: sirohydrochlorin dehydrogenase | NAD + precorrin-2 → H+ + NADH + sirohydrochlorin | cytoplasm | 1.3.1.76, 4.99.1.4 | MET8_SCHPO | -
r_0999: sirohydrochlorin ferrochetalase | iron(2+) + sirohydrochlorin → 3 H+ + siroheme | cytoplasm | 1.3.1.76, 4.99.1.4 | MET8_SCHPO | -
r_0727: methionine synthase | 5-methyltetrahydrofolate + L-homocysteine → H+ + L-methionine + THF | cytoplasm | 2.1.1.14 | METE_SCHPO | -
r_0443: formaldehyde dehydrogenase | formaldehyde + glutathione + NAD → H+ + NADH + S-formylglutathione | cytoplasm | 1.1.1.-, 1.1.1.1, 1.1.1.284 | FADH2_SCHPO or FADH1_SCHPO | -
r_0473: glutamate-5-semialdehyde dehydrogenase | H+ + L-gamma-glutamyl phosphate + NADPH → L-glutamic 5-semialdehyde + NADP(+) + phosphate | cytoplasm | 1.2.1.41 | PROA_SCHPO | -
r_0525: GTP cyclohydrolase II | GTP + 3 H2O → 2,5-diamino-4-hydroxy-6-(5-phosphoribosylamino)pyrimidine + diphosphate + formate + 2 H+ | cytoplasm | 3.5.4.25 | RIB1_SCHPO | -
r_0533: hexokinase (D-fructose:ATP) | ATP + D-fructose → ADP + D-fructose 6-phosphate + H+ | cytoplasm | 2.7.1.1 | HXK1_SCHPO | -
r_0534: hexokinase (D-glucose:ATP) | ATP + D-glucose → ADP + D-glucose 6-phosphate + H+ | cytoplasm | 2.7.1.1, 2.7.1.2 | HXK2_SCHPO or HXK1_SCHPO | -
r_0888: phosphoglucomutase | D-glucose 6-phosphate ⇌ D-glucose 1-phosphate | cytoplasm | 5.4.2.2 | PGM_SCHPO | -
r_0535: hexokinase (D-mannose:ATP) | ATP + D-mannose → ADP + D-mannose 6-phosphate + H+ | cytoplasm | 2.7.1.1 | HXK1_SCHPO | -
r_0902: phosphomannomutase | D-mannose 1-phosphate ⇌ D-mannose 6-phosphate | cytoplasm | 5.4.2.8 | PMM_SCHPO | -
r_0566: indole-3-glycerol-phosphate synthase | 1-(2-carboxyphenylamino)-1-deoxy-D-ribulose 5-phosphate + H+ → 1-C-(indol-3-yl)glycerol 3-phosphate + CO2 + H2O | cytoplasm | 4.1.1.48, 4.1.3.27 | TRPG_SCHPO | -
r_1055: tryptophan synthase (indoleglycerol phosphate) | 1-C-(indol-3-yl)glycerol 3-phosphate + L-serine → glyceraldehyde 3-phosphate + H2O + L-tryptophan | cytoplasm | 4.2.1.20 | TRP_SCHPO | -
r_0661: isocitrate dehydrogenase (NADP+), peroxisomal | isocitrate + NADP(+) → 2-oxoglutarate + CO2 + NADPH | peroxisome | 1.1.1.42 | IDHP_SCHPO | -
r_0218: aspartate transaminase | 2-oxoglutarate + L-aspartate ⇌ L-glutamate + oxaloacetate | peroxisome | 2.6.1.1 | AATC_SCHPO | -
r_1065: tyrosine transaminase | 3-(4-hydroxyphenyl)pyruvate + L-glutamate → 2-oxoglutarate + L-tyrosine | peroxisome | 2.6.1.1 | AATC_SCHPO | -
r_0683: L-erythro-4-hydroxyglutamate:2-oxoglutarate aminotransferase | 2-oxoglutarate + erythro-4-hydroxy-L-glutamic acid → 4-hydroxy-2-oxoglutarate + L-glutamate | peroxisome | 2.6.1.1 | AATC_SCHPO | -
r_0301: citrate synthase, peroxisomal | acetyl-CoA + H2O + oxaloacetate → citrate + CoA + H+ | peroxisome | 2.3.3.16 | CISY_SCHPO | -
r_0668: itaconate-CoA ligase (ADP-forming) | ATP + CoA + itaconate ⇌ ADP + itaconyl-CoA + phosphate | mitochondrion | 6.2.1.5 | SUCB_SCHPO and SUCA_SCHPO | -
r_0675: L-allo-threonine aldolase | L-allothreonine → acetaldehyde + L-glycine | cytoplasm | 4.1.2.48 | GLY1_SCHPO | -
r_0687: L-hydroxyproline reductase (NADP) | 1-pyrroline-3-hydroxy-5-carboxylic acid + 2 H+ + NADPH → L-proline + NADP(+) | cytoplasm | 1.5.1.2 | P5CR_SCHPO | -
r_0693: L-threonine deaminase | L-threonine → 2-oxobutanoate + ammonium | mitochondrion | 4.3.1.19 | THDH_SCHPO | -
r_0016: 2-aceto-2-hydroxybutanoate synthase | 2-oxobutanoate + H+ + pyruvate → (S)-2-acetyl-2-hydroxybutanoate + CO2 | mitochondrion | 2.2.1.6 | (ILV6_SCHPO and ILVB_SCHPO) or ILVB_SCHPO | -
r_0669: ketol-acid reductoisomerase (2-aceto-2-hydroxybutanoate) | (S)-2-acetyl-2-hydroxybutanoate + H+ + NADPH → (2R,3R)-2,3-dihydroxy-3-methylpentanoate + NADP(+) | mitochondrion | 1.1.1.86 | ILV5_SCHPO | -
r_0353: dihydroxy-acid dehydratase (2,3-dihydroxy-3-methylpentanoate) | (2R,3R)-2,3-dihydroxy-3-methylpentanoate → (S)-3-methyl-2-oxopentanoate + H2O | mitochondrion | 4.2.1.9 | ILV3_SCHPO | -
r_0698: lanosterol synthase | (S)-2,3-epoxysqualene → lanosterol | cytoplasm | 5.4.99.7 | ERG7_SCHPO | -
r_0317: cytochrome P450 lanosterol 14-alpha-demethylase (NADP) | 2 H+ + lanosterol + 3 NADPH + 3 oxygen → 4,4-dimethyl-5alpha-cholesta-8,14,24-trien-3beta-ol + formate + 4 H2O + 3 NADP(+) | cytoplasm | 1.14.13.70, 1.6.2.4 | CP51_SCHPO and NCPR_SCHPO | -
r_0231: C-14 sterol reductase | 4,4-dimethyl-5alpha-cholesta-8,14,24-trien-3beta-ol + H+ + NADPH → 14-demethyllanosterol + NADP(+) | cytoplasm | 1.3.1.70 | ERG24_SCHPO | -
r_0722: mannose-1-phosphate guanylyltransferase | D-mannose 1-phosphate + GTP + H+ → diphosphate + GDP-alpha-D-mannose | cytoplasm | 2.7.7.13 | MPG1_SCHPO | -
r_0796: nucleoside diphosphate kinase | ATP + dADP → ADP + dATP | cytoplasm | 2.7.4.6 | NDK_SCHPO | -
r_0797: nucleoside diphosphate kinase | ATP + dCDP → ADP + dCTP | cytoplasm | 2.7.4.6 | NDK_SCHPO | -
r_0798: nucleoside diphosphate kinase | ATP + dGDP → ADP + dGTP | cytoplasm | 2.7.4.6 | NDK_SCHPO | -
r_0799: nucleoside diphosphate kinase | ATP + dTDP → ADP + dTTP | cytoplasm | 2.7.4.6 | NDK_SCHPO | -
r_0800: nucleoside diphosphate kinase | ATP + GDP → ADP + GTP | cytoplasm | 2.7.4.6 | NDK_SCHPO | -
r_0801: nucleoside diphosphate kinase | ATP + IDP → ADP + ITP | cytoplasm | 2.7.4.6 | NDK_SCHPO | -
r_0802: nucleoside diphosphate kinase | ATP + dIDP ⇌ ADP + dITP | cytoplasm | 2.7.4.6 | NDK_SCHPO | -
r_0803: nucleoside diphosphate kinase | ATP + dUDP ⇌ ADP + dUTP | cytoplasm | 2.7.4.6 | NDK_SCHPO | -
r_0811: nucleoside-diphosphate kinase (ATP:UDP) | ATP + UDP → ADP + UTP | cytoplasm | 2.7.4.6 | NDK_SCHPO | -
r_0812: O-acetylhomoserine (thiol)-lyase | methanethiol + O-acetyl-L-homoserine → acetate + H+ + L-methionine | cytoplasm | 2.5.1.47, 2.5.1.49 | CYSD_SCHPO | -
r_0813: O-acetylhomoserine (thiol)-lyase | hydrogen sulfide + O-acetyl-L-homoserine → acetate + H+ + L-homocysteine | cytoplasm | 2.5.1.47, 2.5.1.49 | CYSD_SCHPO | -
r_0935: porphobilinogen synthase | 2 5-aminolevulinate → H+ + 2 H2O + porphobilinogen | cytoplasm | 4.2.1.24 | HEM2_SCHPO | -
r_0557: hydroxymethylbilane synthase | H2O + 4 porphobilinogen → 4 ammonium + preuroporphyrinogen | cytoplasm | 2.5.1.61 | HEM3_SCHPO | -
r_1083: uroporphyrinogen-III synthase | preuroporphyrinogen → H2O + uroporphyrinogen III | cytoplasm | 4.2.1.75 | HEM4_SCHPO | -
r_1081: uroporphyrinogen decarboxylase (uroporphyrinogen III) | 4 H+ + uroporphyrinogen III → 4 CO2 + coproporphyrinogen III | cytoplasm | 4.1.1.37 | DCUP_SCHPO | -
r_0304: coproporphyrinogen oxidase (O2 required) | coproporphyrinogen III + 2 H+ + oxygen → 2 CO2 + 2 H2O + protoporphyrinogen | cytoplasm | 1.3.3.3 | HEM6_SCHPO | -
r_0940: proline oxidase (NAD) | FAD + L-proline → 1-pyrroline-5-carboxylate + FADH2 | mitochondrion | 1.5.5.2 | PROD_SCHPO | -
r_0942: protoporphyrinogen oxidase | 3 oxygen + 2 protoporphyrinogen → 6 H2O + 2 protoporphyrin | mitochondrion | 1.3.3.4 | PPOX_SCHPO | -
r_0436: ferrochelatase | iron(2+) + protoporphyrin → ferroheme b + 2 H+ | mitochondrion | 4.99.1.1 | HEMH_SCHPO | -
r_0531: Heme O synthase | farnesyl diphosphate + ferroheme b + H2O → diphosphate + heme o | mitochondrion | 2.5.1.- | COX10_SCHPO | -
r_0943: purine-nucleoside phosphorylase | nicotinamide ribose + phosphate → alpha-D-ribose 1-phosphate(2-) + H+ + nicotinamide | cytoplasm | 2.4.2.1, 2.4.2.28, 3.2.2.3 | YD62_SCHPO and MTAP_SCHPO and PNPH_SCHPO | -
r_0949: guanosine phosphorylase | guanosine + phosphate ⇌ alpha-D-ribose 1-phosphate(2-) + guanine | cytoplasm | 2.4.2.1 | PNPH_SCHPO | -
r_0951: inosine phosphorylase | inosine + phosphate ⇌ alpha-D-ribose 1-phosphate(2-) + hypoxanthine | cytoplasm | 2.4.2.1 | PNPH_SCHPO | -
r_0950: guanosine phosphorylase | guanosine + phosphate ⇌ alpha-D-ribose 1-phosphate(2-) + guanine | mitochondrion | 2.4.2.1 | PNPH_SCHPO | -
r_0957: pyrroline-5-carboxylate reductase | 1-pyrroline-5-carboxylate + 2 H+ + NADPH → L-proline + NADP(+) | cytoplasm | 1.5.1.2 | P5CR_SCHPO | -
r_0961: pyruvate dehydrogenase | CoA + NAD + pyruvate → acetyl-CoA + CO2 + NADH | mitochondrion | 1.2.4.1, 1.8.1.4, 2.3.1.12 | ODPB_SCHPO and ODPA_SCHPO and DLDH_SCHPO and ODPX_SCHPO and ODP2_SCHPO | -
r_0966: riboflavin kinase | ATP + riboflavin → ADP + FMN + H+ | mitochondrion | 2.7.1.26 | RIFK_SCHPO | -
r_0985: S-adenosyl-L-methionine:3-hexaprenyl-4,5-dihydroxylate O-methyltransferase | 3-hexaprenyl-4,5-dihydroxybenzoic acid + S-adenosyl-L-methionine → 3-hexaprenyl-4-hydroxy-5-methoxybenzoic acid + H+ + S-adenosyl-L-homocysteine | mitochondrion | 1.14.13.-, 2.1.1.114, 2.1.1.201, 2.1.1.64, 2.7.-.- | COQ4_SCHPO and ABCI_SCHPO and COQ6_SCHPO and COQ9_SCHPO and COQ5_SCHPO and COQ3_SCHPO and COQ7_SCHPO | -
r_1010: squalene epoxidase (NAD) | H+ + NADH + oxygen + squalene → (S)-2,3-epoxysqualene + H2O + NAD | endoplasmic reticulum | 1.14.14.17 | ERG1_SCHPO | -
r_1011: squalene epoxidase (NADP) | H+ + NADPH + oxygen + squalene → (S)-2,3-epoxysqualene + H2O + NADP(+) | endoplasmic reticulum | 1.14.14.17 | ERG1_SCHPO | -
r_1030: tetrahydrofolate aminomethyltransferase | 5,10-methenyl-THF + H2O → 5-formyltetrahydrofolic acid + H+ | mitochondrion | 1.4.4.2, 1.8.1.4, 2.1.2.10 | GCSH_SCHPO and GCST_SCHPO and DLDH_SCHPO and GCSP_SCHPO | -
r_1047: trans-pentaprenyltranstransferase | isopentenyl diphosphate + pentaprenyl diphosphate → diphosphate + hexaprenyl diphosphate | mitochondrion | 2.5.1.- | DPS1_SCHPO | -
r_0555: hydroxybenzoate octaprenyltransferase | 4-hydroxybenzoate + hexaprenyl diphosphate → 3-hexaprenyl-4-hydroxybenzoic acid + diphosphate | mitochondrion | 2.5.1.39 | COQ2_SCHPO | -
r_1070: UDPglucose 4-epimerase | UDP-D-glucose ⇌ UDP-D-galactose | cytoplasm | 5.1.3.2, 5.1.3.3 | UGE1_SCHPO or GAL10_SCHPO | -
r_2161: B-ketoacyl-CoA reductase ((S)-3-hydroxytetradecanoyl-CoA) | H+ + 3-oxotetradecanoyl-CoA + NADPH → NADP(+) + (S)-3-hydroxytetradecanoyl-CoA | endoplasmic reticulum membrane | 1.1.1.330 | MKAR_SCHPO | -
r_2168: B-hydroxyacyl-CoA dehydratase (trans-tetradec-2-enoyl-CoA) | (S)-3-hydroxytetradecanoyl-CoA ⇌ H2O + trans-tetradec-2-enoyl-CoA | endoplasmic reticulum membrane | 4.2.1.134 | HACD_SCHPO | -
r_2175: trans-2-enoyl-CoA reductase (n-C14:0CoA) | H+ + NADPH + trans-tetradec-2-enoyl-CoA → myristoyl-CoA + NADP(+) | endoplasmic reticulum membrane | 1.3.1.93 | YN67_SCHPO | -
r_2162: B-ketoacyl-CoA reductase ((S)-3-hydroxypalmitoyl-CoA) | H+ + 3-oxopalmitoyl-CoA + NADPH → NADP(+) + (S)-3-hydroxypalmitoyl-CoA | endoplasmic reticulum membrane | 1.1.1.330 | MKAR_SCHPO | -
r_2169: B-hydroxyacyl-CoA dehydratase (trans-hexadec-2-enoyl-CoA) | (S)-3-hydroxypalmitoyl-CoA ⇌ H2O + trans-hexadec-2-enoyl-CoA | endoplasmic reticulum membrane | 4.2.1.134 | HACD_SCHPO | -
r_2176: trans-2-enoyl-CoA reductase (n-C16:0CoA) | H+ + NADPH + trans-hexadec-2-enoyl-CoA → palmitoyl-CoA + NADP(+) | endoplasmic reticulum membrane | 1.3.1.93 | YN67_SCHPO | -
r_2156: elongase II (3-oxooctadecanoyl-CoA) | malonyl-CoA + H+ + palmitoyl-CoA → CO2 + CoA + 3-oxooctadecanoyl-CoA | endoplasmic reticulum membrane | 2.3.1.199 | ELOH1_SCHPO | -
r_2163: B-ketoacyl-CoA reductase (3-hydroxyoctadecanoyl-CoA) | H+ + 3-oxooctadecanoyl-CoA + NADPH → NADP(+) + 3-hydroxyoctadecanoyl-CoA | endoplasmic reticulum membrane | 1.1.1.330 | MKAR_SCHPO | -
r_2170: B-hydroxyacyl-CoA dehydratase (trans-octadec-2-enoyl-CoA) | 3-hydroxyoctadecanoyl-CoA ⇌ H2O + trans-octadec-2-enoyl-CoA | endoplasmic reticulum membrane | 4.2.1.134 | HACD_SCHPO | -
r_2177: trans-2-enoyl-CoA reductase (n-C18:0CoA) | H+ + NADPH + trans-octadec-2-enoyl-CoA → stearoyl-CoA + NADP(+) | endoplasmic reticulum membrane | 1.3.1.93 | YN67_SCHPO | -
r_2157: elongase II or III (3-oxoicosanoyl-CoA) | malonyl-CoA + H+ + stearoyl-CoA → CO2 + CoA + 3-oxoicosanoyl-CoA | endoplasmic reticulum membrane | 2.3.1.199 | ELOH1_SCHPO | -
r_2164: B-ketoacyl-CoA reductase (3-hydroxyicosanoyl-CoA) | H+ + 3-oxoicosanoyl-CoA + NADPH → NADP(+) + 3-hydroxyicosanoyl-CoA | endoplasmic reticulum membrane | 1.1.1.330 | MKAR_SCHPO | -
r_2171: B-hydroxyacyl-CoA dehydratase (trans-icos-2-enoyl-CoA) | 3-hydroxyicosanoyl-CoA ⇌ H2O + trans-icos-2-enoyl-CoA | endoplasmic reticulum membrane | 4.2.1.134 | HACD_SCHPO | -
r_2178: trans-2-enoyl-CoA reductase (n-C20:0CoA) | H+ + NADPH + trans-icos-2-enoyl-CoA → icosanoyl-CoA + NADP(+) | endoplasmic reticulum membrane | 1.3.1.93 | YN67_SCHPO | -
r_2158: elongase II or III (3-oxodocosanoyl-CoA) | malonyl-CoA + H+ + icosanoyl-CoA → CO2 + CoA + 3-oxodocosanoyl-CoA | endoplasmic reticulum membrane | 2.3.1.199 | ELOH1_SCHPO | -
r_2165: B-ketoacyl-CoA reductase (3-hydroxydocosanoyl-CoA) | H+ + 3-oxodocosanoyl-CoA + NADPH → NADP(+) + 3-hydroxydocosanoyl-CoA | endoplasmic reticulum membrane | 1.1.1.330 | MKAR_SCHPO | -
r_2172: B-hydroxyacyl-CoA dehydratase (trans-docos-2-enoyl-CoA) | 3-hydroxydocosanoyl-CoA ⇌ H2O + trans-docos-2-enoyl-CoA | endoplasmic reticulum membrane | 4.2.1.134 | HACD_SCHPO | -
r_2179: trans-2-enoyl-CoA reductase (n-C22:0CoA) | H+ + NADPH + trans-docos-2-enoyl-CoA → docosanoyl-CoA + NADP(+) | endoplasmic reticulum membrane | 1.3.1.93 | YN67_SCHPO | -
r_2159: elongase II or III (3-oxotetracosanoyl-CoA) | malonyl-CoA + H+ + docosanoyl-CoA → CO2 + CoA + 3-oxotetracosanoyl-CoA | endoplasmic reticulum membrane | 2.3.1.199 | ELOH1_SCHPO | -
r_2166: B-ketoacyl-CoA reductase (3-hydroxytetracosanoyl-CoA) | H+ + 3-oxotetracosanoyl-CoA + NADPH → NADP(+) + 3-hydroxytetracosanoyl-CoA | endoplasmic reticulum membrane | 1.1.1.330 | MKAR_SCHPO | -
r_2173: B-hydroxyacyl-CoA dehydratase (trans-tetracos-2-enoyl-CoA) | 3-hydroxytetracosanoyl-CoA ⇌ H2O + trans-tetracos-2-enoyl-CoA | endoplasmic reticulum membrane | 4.2.1.134 | HACD_SCHPO | -
r_2180: trans-2-enoyl-CoA reductase (n-C24:0CoA) | H+ + NADPH + trans-tetracos-2-enoyl-CoA → tetracosanoyl-CoA + NADP(+) | endoplasmic reticulum membrane | 1.3.1.93 | YN67_SCHPO | -
r_2310: glycerol-3-phosphate acyltransferase (18:0), ER membrane | stearoyl-CoA + glycerol 3-phosphate → CoA + 1-acyl-sn-glycerol 3-phosphate (18:0) | endoplasmic reticulum membrane | 2.3.1.15, 2.3.1.42 | YOL4_SCHPO | -
r_2336: 1-acyl-sn-glycerol-3-phosphate acyltransferase (1-18:0, 2-16:1), ER membrane | palmitoleoyl-CoA(4-) + 1-acyl-sn-glycerol 3-phosphate (18:0) → CoA + phosphatidate (1-18:0, 2-16:1) | endoplasmic reticulum membrane | 2.3.1.23, 2.3.1.51 | ALE1_SCHPO | -
r_2348: PA phosphatase (1-18:0, 2-16:1), ER membrane | H2O + phosphatidate (1-18:0, 2-16:1) → phosphate + diglyceride (1-18:0, 2-16:1) | endoplasmic reticulum membrane | 3.1.3.4 | NED1_SCHPO | -
r_2514: DAG kinase (1-18:0, 2-16:1), ER membrane | diglyceride (1-18:0, 2-16:1) + CTP → H+ + phosphatidate (1-18:0, 2-16:1) + CDP | endoplasmic reticulum membrane | 2.7.1.174 | DGK1_SCHPO | -
r_2434: CDP-diacylglycerol synthase (1-18:0, 2-16:1), ER membrane | H+ + phosphatidate (1-18:0, 2-16:1) + CTP ⇌ diphosphate + CDP-diacylglycerol (1-18:0, 2-16:1) | endoplasmic reticulum membrane | 2.7.7.41 | CDSH_SCHPO | -
r_2448: PS synthase (1-18:0, 2-16:1), ER membrane | CDP-diacylglycerol (1-18:0, 2-16:1) + L-serine → H+ + CMP + phosphatidyl-L-serine (1-18:0, 2-16:1) | endoplasmic reticulum membrane | 2.7.8.8 | PSS_SCHPO | -
r_2522: ethanolaminephosphotransferase (1-18:0, 2-16:1), ER membrane | diglyceride (1-18:0, 2-16:1) + CDP-ethanolamine → H+ + CMP + phosphatidylethanolamine (1-18:0, 2-16:1) | endoplasmic reticulum membrane | 2.7.8.1, 2.7.8.2 | YF3A_SCHPO | -
r_2490: PE methyltransferase (1-18:0, 2-16:1), ER membrane | S-adenosyl-L-methionine + phosphatidylethanolamine (1-18:0, 2-16:1) → H+ + S-adenosyl-L-homocysteine + phosphatidyl-N-methylethanolamine (1-18:0, 2-16:1) | endoplasmic reticulum membrane | 2.1.1.17, 2.1.1.71 | CHO2_SCHPO or PLMT_SCHPO | -
r_2498: phosphatidyl-N-methylethanolamine methyltransferase (1-18:0, 2-16:1), ER membrane | S-adenosyl-L-methionine + phosphatidyl-N-methylethanolamine (1-18:0, 2-16:1) → H+ + S-adenosyl-L-homocysteine + phosphatidyl-N,N-dimethylethanolamine (1-18:0, 2-16:1) | endoplasmic reticulum membrane | 2.1.1.17, 2.1.1.71 | PLMT_SCHPO | -
r_2506: phosphatidyl-N,N-dimethylethanolamine methyltransferase (1-18:0, 2-16:1), ER membrane | S-adenosyl-L-methionine + phosphatidyl-N,N-dimethylethanolamine (1-18:0, 2-16:1) → H+ + S-adenosyl-L-homocysteine + phosphatidylcholine (1-18:0, 2-16:1) | endoplasmic reticulum membrane | 2.1.1.17, 2.1.1.71 | PLMT_SCHPO | -
r_2530: cholinephosphotransferase (1-18:0, 2-16:1), ER membrane | diglyceride (1-18:0, 2-16:1) + CDP-choline → H+ + CMP + phosphatidylcholine (1-18:0, 2-16:1) | endoplasmic reticulum membrane | 2.7.8.1, 2.7.8.2 | YF3A_SCHPO | -
r_2337: 1-acyl-sn-glycerol-3-phosphate acyltransferase (1-18:0, 2-18:1), ER membrane | oleoyl-CoA + 1-acyl-sn-glycerol 3-phosphate (18:0) → CoA + phosphatidate (1-18:0, 2-18:1) | endoplasmic reticulum membrane | 2.3.1.23, 2.3.1.51 | YLD2_SCHPO or ALE1_SCHPO | -
r_2349: PA phosphatase (1-18:0, 2-18:1), ER membrane | H2O + phosphatidate (1-18:0, 2-18:1) → phosphate + diglyceride (1-18:0, 2-18:1) | endoplasmic reticulum membrane | 3.1.3.4 | NED1_SCHPO | -
r_2518: DAG kinase (1-18:0, 2-18:1), ER membrane | diglyceride (1-18:0, 2-18:1) + CTP → H+ + phosphatidate (1-18:0, 2-18:1) + CDP | endoplasmic reticulum membrane | 2.7.1.174 | DGK1_SCHPO | -
r_2438: CDP-diacylglycerol synthase (1-18:0, 2-18:1), ER membrane | H+ + phosphatidate (1-18:0, 2-18:1) + CTP ⇌ diphosphate + CDP-diacylglycerol (1-18:0, 2-18:1) | endoplasmic reticulum membrane | 2.7.7.41 | CDSH_SCHPO | -
r_2452: PS synthase (1-18:0, 2-18:1), ER membrane | CDP-diacylglycerol (1-18:0, 2-18:1) + L-serine → H+ + CMP + phosphatidyl-L-serine (1-18:0, 2-18:1) | endoplasmic reticulum membrane | 2.7.8.8 | PSS_SCHPO | -
r_2526: ethanolaminephosphotransferase (1-18:0, 2-18:1), ER membrane | diglyceride (1-18:0, 2-18:1) + CDP-ethanolamine → H+ + CMP + phosphatidylethanolamine (1-18:0, 2-18:1) | endoplasmic reticulum membrane | 2.7.8.1, 2.7.8.2 | YF3A_SCHPO | -
r_2494: PE methyltransferase (1-18:0, 2-18:1), ER membrane | S-adenosyl-L-methionine + phosphatidylethanolamine (1-18:0, 2-18:1) → H+ + S-adenosyl-L-homocysteine + phosphatidyl-N-methylethanolamine (1-18:0, 2-18:1) | endoplasmic reticulum membrane | 2.1.1.17, 2.1.1.71 | CHO2_SCHPO or PLMT_SCHPO | -
r_2502: phosphatidyl-N-methylethanolamine methyltransferase (1-18:0, 2-18:1), ER membrane | S-adenosyl-L-methionine + phosphatidyl-N-methylethanolamine (1-18:0, 2-18:1) → H+ + S-adenosyl-L-homocysteine + phosphatidyl-N,N-dimethylethanolamine (1-18:0, 2-18:1) | endoplasmic reticulum membrane | 2.1.1.17, 2.1.1.71 | PLMT_SCHPO | -
r_2510: phosphatidyl-N,N-dimethylethanolamine methyltransferase (1-18:0, 2-18:1), ER membrane | S-adenosyl-L-methionine + phosphatidyl-N,N-dimethylethanolamine (1-18:0, 2-18:1) → H+ + S-adenosyl-L-homocysteine + phosphatidylcholine (1-18:0, 2-18:1) | endoplasmic reticulum membrane | 2.1.1.17, 2.1.1.71 | PLMT_SCHPO | -
r_2534: cholinephosphotransferase (1-18:0, 2-18:1), ER membrane | diglyceride (1-18:0, 2-18:1) + CDP-choline → H+ + CMP + phosphatidylcholine (1-18:0, 2-18:1) | endoplasmic reticulum membrane | 2.7.8.1, 2.7.8.2 | YF3A_SCHPO | -
r_2314: dihydroxyacetone phosphate acyltransferase (18:0), ER membrane | stearoyl-CoA + dihydroxyacetone phosphate → CoA + acylglycerone phosphate (18:0) | endoplasmic reticulum membrane | 2.3.1.15, 2.3.1.42 | YOL4_SCHPO | -
r_2308: glycerol-3-phosphate acyltransferase (16:0), ER membrane | palmitoyl-CoA + glycerol 3-phosphate → CoA + 1-acyl-sn-glycerol 3-phosphate (16:0) | endoplasmic reticulum membrane | 2.3.1.15, 2.3.1.42 | YOL4_SCHPO | -
r_2332: 1-acyl-sn-glycerol-3-phosphate acyltransferase (1-16:0, 2-16:1), ER membrane | palmitoleoyl-CoA(4-) + 1-acyl-sn-glycerol 3-phosphate (16:0) → CoA + phosphatidate (1-16:0, 2-16:1) | endoplasmic reticulum membrane | 2.3.1.23, 2.3.1.51 | ALE1_SCHPO | -
r_2344: PA phosphatase (1-16:0, 2-16:1), ER membrane | H2O + phosphatidate (1-16:0, 2-16:1) → phosphate + diglyceride (1-16:0, 2-16:1) | endoplasmic reticulum membrane | 3.1.3.4 | NED1_SCHPO | -
r_2512: DAG kinase (1-16:0, 2-16:1), ER membrane | diglyceride (1-16:0, 2-16:1) + CTP → H+ + phosphatidate (1-16:0, 2-16:1) + CDP | endoplasmic reticulum membrane | 2.7.1.174 | DGK1_SCHPO | -
r_2432: CDP-diacylglycerol synthase (1-16:0, 2-16:1), ER membrane | H+ + phosphatidate (1-16:0, 2-16:1) + CTP ⇌ diphosphate + CDP-diacylglycerol (1-16:0, 2-16:1) | endoplasmic reticulum membrane | 2.7.7.41 | CDSH_SCHPO | -
r_2446: PS synthase (1-16:0, 2-16:1), ER membrane | CDP-diacylglycerol (1-16:0, 2-16:1) + L-serine → H+ + CMP + phosphatidyl-L-serine (1-16:0, 2-16:1) | endoplasmic reticulum membrane | 2.7.8.8 | PSS_SCHPO | -
r_2520: ethanolaminephosphotransferase (1-16:0, 2-16:1), ER membrane | diglyceride (1-16:0, 2-16:1) + CDP-ethanolamine → H+ + CMP + phosphatidylethanolamine (1-16:0, 2-16:1) | endoplasmic reticulum membrane | 2.7.8.1, 2.7.8.2 | YF3A_SCHPO | -
r_2488: PE methyltransferase (1-16:0, 2-16:1), ER membrane | phosphatidylethanolamine (1-16:0, 2-16:1) + S-adenosyl-L-methionine → H+ + S-adenosyl-L-homocysteine + phosphatidyl-N-methylethanolamine (1-16:0, 2-16:1) | endoplasmic reticulum membrane | 2.1.1.17, 2.1.1.71 | CHO2_SCHPO or PLMT_SCHPO | -
r_2496: phosphatidyl-N-methylethanolamine methyltransferase (1-16:0, 2-16:1), ER membrane | S-adenosyl-L-methionine + phosphatidyl-N-methylethanolamine (1-16:0, 2-16:1) → H+ + S-adenosyl-L-homocysteine + phosphatidyl-N,N-dimethylethanolamine (1-16:0, 2-16:1) | endoplasmic reticulum membrane | 2.1.1.17, 2.1.1.71 | PLMT_SCHPO | -
r_2504: phosphatidyl-N,N-dimethylethanolamine methyltransferase (1-16:0, 2-16:1), ER membrane | S-adenosyl-L-methionine + phosphatidyl-N,N-dimethylethanolamine (1-16:0, 2-16:1) → H+ + S-adenosyl-L-homocysteine + phosphatidylcholine (1-16:0, 2-16:1) | endoplasmic reticulum membrane | 2.1.1.17, 2.1.1.71 | PLMT_SCHPO | -
r_2528: cholinephosphotransferase (1-16:0, 2-16:1), ER membrane | diglyceride (1-16:0, 2-16:1) + CDP-choline → H+ + CMP + phosphatidylcholine (1-16:0, 2-16:1) | endoplasmic reticulum membrane | 2.7.8.1, 2.7.8.2 | YF3A_SCHPO | -
r_2333: 1-acyl-sn-glycerol-3-phosphate acyltransferase (1-16:0, 2-18:1), ER membrane | oleoyl-CoA + 1-acyl-sn-glycerol 3-phosphate (16:0) → CoA + phosphatidate (1-16:0, 2-18:1) | endoplasmic reticulum membrane | 2.3.1.23, 2.3.1.51 | YLD2_SCHPO or ALE1_SCHPO | -
r_2345: PA phosphatase (1-16:0, 2-18:1), ER membrane | H2O + phosphatidate (1-16:0, 2-18:1) → phosphate + diglyceride (1-16:0, 2-18:1) | endoplasmic reticulum membrane | 3.1.3.4 | NED1_SCHPO | -
r_2516: DAG kinase (1-16:0, 2-18:1), ER membrane | diglyceride (1-16:0, 2-18:1) + CTP → H+ + phosphatidate (1-16:0, 2-18:1) + CDP | endoplasmic reticulum membrane | 2.7.1.174 | DGK1_SCHPO | -
r_2436: CDP-diacylglycerol synthase (1-16:0, 2-18:1), ER membrane | H+ + phosphatidate (1-16:0, 2-18:1) + CTP ⇌ diphosphate + CDP-diacylglycerol (1-16:0, 2-18:1) | endoplasmic reticulum membrane | 2.7.7.41 | CDSH_SCHPO | -
r_2450: PS synthase (1-16:0, 2-18:1), ER membrane | CDP-diacylglycerol (1-16:0, 2-18:1) + L-serine → H+ + CMP + phosphatidyl-L-serine (1-16:0, 2-18:1) | endoplasmic reticulum membrane | 2.7.8.8 | PSS_SCHPO | -
r_2524: ethanolaminephosphotransferase (1-16:0, 2-18:1), ER membrane | diglyceride (1-16:0, 2-18:1) + CDP-ethanolamine → H+ + CMP + phosphatidylethanolamine (1-16:0, 2-18:1) | endoplasmic reticulum membrane | 2.7.8.1, 2.7.8.2 | YF3A_SCHPO | -
r_2492: PE methyltransferase (1-16:0, 2-18:1), ER membrane | S-adenosyl-L-methionine + phosphatidylethanolamine (1-16:0, 2-18:1) → H+ + S-adenosyl-L-homocysteine + phosphatidyl-N-methylethanolamine (1-16:0, 2-18:1) | endoplasmic reticulum membrane | 2.1.1.17, 2.1.1.71 | CHO2_SCHPO or PLMT_SCHPO | -
r_2500: phosphatidyl-N-methylethanolamine methyltransferase (1-16:0, 2-18:1), ER membrane | S-adenosyl-L-methionine + phosphatidyl-N-methylethanolamine (1-16:0, 2-18:1) → H+ + S-adenosyl-L-homocysteine + phosphatidyl-N,N-dimethylethanolamine (1-16:0, 2-18:1) | endoplasmic reticulum membrane | 2.1.1.17, 2.1.1.71 | PLMT_SCHPO | -
r_2508: phosphatidyl-N,N-dimethylethanolamine methyltransferase (1-16:0, 2-18:1), ER membrane | S-adenosyl-L-methionine + phosphatidyl-N,N-dimethylethanolamine (1-16:0, 2-18:1) → H+ + S-adenosyl-L-homocysteine + phosphatidylcholine (1-16:0, 2-18:1) | endoplasmic reticulum membrane | 2.1.1.17, 2.1.1.71 | PLMT_SCHPO | -
r_2532: cholinephosphotransferase (1-16:0, 2-18:1), ER membrane | diglyceride (1-16:0, 2-18:1) + CDP-choline → H+ + CMP + phosphatidylcholine (1-16:0, 2-18:1) | endoplasmic reticulum membrane | 2.7.8.1, 2.7.8.2 | YF3A_SCHPO | -
r_2312: dihydroxyacetone phosphate acyltransferase (16:0), ER membrane | palmitoyl-CoA + dihydroxyacetone phosphate → CoA + acylglycerone phosphate (16:0) | endoplasmic reticulum membrane | 2.3.1.15, 2.3.1.42 | YOL4_SCHPO | -
r_2167: B-ketoacyl-CoA reductase ((S)-3-hydroxyhexacosanoyl-CoA) | H+ + 3-oxohexacosanoyl-CoA + NADPH → NADP(+) + (S)-3-hydroxyhexacosanoyl-CoA | endoplasmic reticulum membrane | 1.1.1.330 | MKAR_SCHPO | -
r_2174: B-hydroxyacyl-CoA dehydratase (trans-hexacos-2-enoyl-CoA) | (S)-3-hydroxyhexacosanoyl-CoA ⇌ H2O + trans-hexacos-2-enoyl-CoA | endoplasmic reticulum membrane | 4.2.1.134 | HACD_SCHPO | -
r_2181: trans-2-enoyl-CoA reductase (n-C26:0CoA) | H+ + NADPH + trans-hexacos-2-enoyl-CoA → NADP(+) + hexacosanoyl-CoA | endoplasmic reticulum membrane | 1.3.1.93 | YN67_SCHPO | -
r_2309: glycerol-3-phosphate acyltransferase (16:1), ER membrane | palmitoleoyl-CoA(4-) + glycerol 3-phosphate → CoA + 1-acyl-sn-glycerol 3-phosphate (16:1) | endoplasmic reticulum membrane | 2.3.1.15, 2.3.1.42 | YOL4_SCHPO | -
r_2334: 1-acyl-sn-glycerol-3-phosphate acyltransferase (1-16:1, 2-16:1), ER membrane | palmitoleoyl-CoA(4-) + 1-acyl-sn-glycerol 3-phosphate (16:1) → CoA + phosphatidate (1-16:1, 2-16:1) | endoplasmic reticulum membrane | 2.3.1.23, 2.3.1.51 | ALE1_SCHPO | -
r_2346: PA phosphatase (1-16:1, 2-16:1), ER membrane | H2O + phosphatidate (1-16:1, 2-16:1) → phosphate + diglyceride (1-16:1, 2-16:1) | endoplasmic reticulum membrane | 3.1.3.4 | NED1_SCHPO | -
r_2513: DAG kinase (1-16:1, 2-16:1), ER membrane | diglyceride (1-16:1, 2-16:1) + CTP → H+ + phosphatidate (1-16:1, 2-16:1) + CDP | endoplasmic reticulum membrane | 2.7.1.174 | DGK1_SCHPO | -
r_2433: CDP-diacylglycerol synthase (1-16:1, 2-16:1), ER membrane | H+ + phosphatidate (1-16:1, 2-16:1) + CTP ⇌ diphosphate + CDP-diacylglycerol (1-16:1, 2-16:1) | endoplasmic reticulum membrane | 2.7.7.41 | CDSH_SCHPO | -
r_2447: PS synthase (1-16:1, 2-16:1), ER membrane | CDP-diacylglycerol (1-16:1, 2-16:1) + L-serine → H+ + CMP + phosphatidyl-L-serine (1-16:1, 2-16:1) | endoplasmic reticulum membrane | 2.7.8.8 | PSS_SCHPO | -
r_2521: ethanolaminephosphotransferase (1-16:1, 2-16:1), ER membrane | diglyceride (1-16:1, 2-16:1) + CDP-ethanolamine → H+ + CMP + phosphatidylethanolamine (1-16:1, 2-16:1) | endoplasmic reticulum membrane | 2.7.8.1, 2.7.8.2 | YF3A_SCHPO | -
r_2489: PE methyltransferase (1-16:1, 2-16:1), ER membrane | S-adenosyl-L-methionine + phosphatidylethanolamine (1-16:1, 2-16:1) → H+ + S-adenosyl-L-homocysteine + phosphatidyl-N-methylethanolamine (1-16:1, 2-16:1) | endoplasmic reticulum membrane | 2.1.1.17, 2.1.1.71 | CHO2_SCHPO or PLMT_SCHPO | -
r_2497: phosphatidyl-N-methylethanolamine methyltransferase (1-16:1, 2-16:1), ER membrane | S-adenosyl-L-methionine + phosphatidyl-N-methylethanolamine (1-16:1, 2-16:1) → H+ + S-adenosyl-L-homocysteine + phosphatidyl-N,N-dimethylethanolamine (1-16:1, 2-16:1) | endoplasmic reticulum membrane | 2.1.1.17, 2.1.1.71 | PLMT_SCHPO | -
r_2505: phosphatidyl-N,N-dimethylethanolamine methyltransferase (1-16:1, 2-16:1), ER membrane | S-adenosyl-L-methionine + phosphatidyl-N,N-dimethylethanolamine (1-16:1, 2-16:1) → H+ + S-adenosyl-L-homocysteine + phosphatidylcholine (1-16:1, 2-16:1) | endoplasmic reticulum membrane | 2.1.1.17, 2.1.1.71 | PLMT_SCHPO | -
r_2529: cholinephosphotransferase (1-16:1, 2-16:1), ER membrane | diglyceride (1-16:1, 2-16:1) + CDP-choline → H+ + CMP + phosphatidylcholine (1-16:1, 2-16:1) | endoplasmic reticulum membrane | 2.7.8.1, 2.7.8.2 | YF3A_SCHPO | -
r_2335: 1-acyl-sn-glycerol-3-phosphate acyltransferase (1-16:1, 2-18:1), ER membrane | oleoyl-CoA + 1-acyl-sn-glycerol 3-phosphate (16:1) → CoA + phosphatidate (1-16:1, 2-18:1) | endoplasmic reticulum membrane | 2.3.1.23, 2.3.1.51 | YLD2_SCHPO or ALE1_SCHPO | -
r_2347: PA phosphatase (1-16:1, 2-18:1), ER membrane | H2O + phosphatidate (1-16:1, 2-18:1) → phosphate + diglyceride (1-16:1, 2-18:1) | endoplasmic reticulum membrane | 3.1.3.4 | NED1_SCHPO | -
r_2517: DAG kinase (1-16:1, 2-18:1), ER membrane | diglyceride (1-16:1, 2-18:1) + CTP → H+ + phosphatidate (1-16:1, 2-18:1) + CDP | endoplasmic reticulum membrane | 2.7.1.174 | DGK1_SCHPO | -
r_2437: CDP-diacylglycerol synthase (1-16:1, 2-18:1), ER membrane | H+ + phosphatidate (1-16:1, 2-18:1) + CTP ⇌ diphosphate + CDP-diacylglycerol (1-16:1, 2-18:1) | endoplasmic reticulum membrane | 2.7.7.41 | CDSH_SCHPO | -
r_2451: PS synthase (1-16:1, 2-18:1), ER membrane | CDP-diacylglycerol (1-16:1, 2-18:1) + L-serine → H+ + CMP + phosphatidyl-L-serine (1-16:1, 2-18:1) | endoplasmic reticulum membrane | 2.7.8.8 | PSS_SCHPO | -
r_2525: ethanolaminephosphotransferase (1-16:1, 2-18:1), ER membrane | diglyceride (1-16:1, 2-18:1) + CDP-ethanolamine → H+ + CMP + phosphatidylethanolamine (1-16:1, 2-18:1) | endoplasmic reticulum membrane | 2.7.8.1, 2.7.8.2 | YF3A_SCHPO | -
r_2493: PE methyltransferase (1-16:1, 2-18:1), ER membrane | S-adenosyl-L-methionine + phosphatidylethanolamine (1-16:1, 2-18:1) → H+ + S-adenosyl-L-homocysteine + phosphatidyl-N-methylethanolamine (1-16:1, 2-18:1) | endoplasmic reticulum membrane | 2.1.1.17, 2.1.1.71 | CHO2_SCHPO or PLMT_SCHPO | -
r_2501: phosphatidyl-N-methylethanolamine methyltransferase (1-16:1, 2-18:1), ER membrane | S-adenosyl-L-methionine + phosphatidyl-N-methylethanolamine (1-16:1, 2-18:1) → H+ + S-adenosyl-L-homocysteine + phosphatidyl-N,N-dimethylethanolamine (1-16:1, 2-18:1) | endoplasmic reticulum membrane | 2.1.1.17, 2.1.1.71 | PLMT_SCHPO | -
r_2509: phosphatidyl-N,N-dimethylethanolamine methyltransferase (1-16:1, 2-18:1), ER membrane | S-adenosyl-L-methionine + phosphatidyl-N,N-dimethylethanolamine (1-16:1, 2-18:1) → H+ + S-adenosyl-L-homocysteine + phosphatidylcholine (1-16:1, 2-18:1) | endoplasmic reticulum membrane | 2.1.1.17, 2.1.1.71 | PLMT_SCHPO | -